Pathway: Cyanoamino acid metabolism - Aquitalea sp. USM4
KEGG pathway aqs00460
Organism: Aquitalea sp. USM4 (Prokaryotes > Bacteria > Betaproteobacteria > Aquitalea)
Genes are placed on KEGG's reference pathway by orthology. The organism may not use every step.
Class: Metabolism > Metabolism of other amino acids

## Reactions
  L-Asparagine => L-Aspartate. L-Asparagine + H2O <=> L-Aspartate + Ammonia (R00485, EC 3.5.1.1). Catalysed by L-asparaginase: DKK66_03365.
  3-Cyano-L-alanine => gamma-Glutamyl-beta-cyanoalanine. 3-Cyano-L-alanine + L-Glutamate <=> gamma-Glutamyl-beta-cyanoalanine + H2O (R03970, EC 2.3.2.2). Catalysed by gamma-glutamyltranspeptidase / glutathione hydrolase: ggt (DKK66_06295).
  3-Aminopropiononitrile => gamma-Glutamyl-beta-aminopropiononitrile. 3-Aminopropiononitrile + L-Glutamate <=> gamma-Glutamyl-beta-aminopropiononitrile + H2O (R03971, EC 2.3.2.2). Catalysed by gamma-glutamyltranspeptidase / glutathione hydrolase: ggt.
  Dhurrin => (S)-4-Hydroxymandelonitrile. Dhurrin + H2O <=> (S)-4-Hydroxymandelonitrile + beta-D-Glucose (R10035, EC 3.2.1.21). Catalysed by beta-glucosidase: DKK66_12945.
  Glycine <=> L-Serine. 5,10-Methylenetetrahydrofolate + Glycine + H2O <=> Tetrahydrofolate + L-Serine (R00945, EC 2.1.2.1). Catalysed by glycine hydroxymethyltransferase: glyA (DKK66_02700).
  Prunasin => Mandelonitrile. Prunasin + H2O <=> Mandelonitrile + D-Glucose (R02558, EC 3.2.1.21). Catalysed by beta-glucosidase: DKK66_12945.
  Amygdalin => Prunasin. Prunasin + D-Glucose <=> Amygdalin + H2O (R02985, EC 3.2.1.21). Catalysed by beta-glucosidase: DKK66_12945.
  Lotaustralin => (2R)-2-Hydroxy-2-methylbutanenitrile. Lotaustralin + H2O <=> (2R)-2-Hydroxy-2-methylbutanenitrile + beta-D-Glucose (R10039, EC 3.2.1.21). Catalysed by beta-glucosidase: DKK66_12945.
  Linamarin => Acetone cyanohydrin. Linamarin + H2O <=> Acetone cyanohydrin + beta-D-Glucose (R10040, EC 3.2.1.21). Catalysed by beta-glucosidase: DKK66_12945.

## Compounds on the reference map, across all species
Ammonia; Glycine; L-Aspartate; L-Serine; L-Phenylalanine; L-Tyrosine; L-Cysteine; L-Asparagine; L-Valine; Glutamate; L-Isoleucine; Formamide; Mandelonitrile; Prunasin; Hydrogen cyanide; Alanine; Linamarin; 3-Cyano-L-alanine; Acetone cyanohydrin; N-Hydroxy-L-tyrosine; (E)-2-Methylpropanal oxime; (S)-4-Hydroxymandelonitrile; (E)-4-Hydroxyphenylacetaldoxime; Dhurrin; 3-Aminopropiononitrile; gamma-Glutamyl-beta-cyanoalanine; alpha-Aminopropiononitrile; gamma-Amino-gamma-cyanobutanoate; gamma-Glutamyl-beta-aminopropiononitrile; Amygdalin; Lotaustralin; N,N-Dihydroxy-L-tyrosine; Phenylacetonitrile; (Z)-Phenylacetaldehyde oxime; (2R)-2-Hydroxy-2-methylbutanenitrile; (E)-2-Methylbutanal oxime; N-Hydroxy-L-phenylalanine; (E)-Phenylacetaldoxime; N,N-Dihydroxy-L-phenylalanine; N-Hydroxy-L-isoleucine; N,N-Dihydroxy-L-isoleucine; (Z)-2-Methylbutanal oxime; N-Hydroxy-L-valine; N,N-Dihydroxy-L-valine; (Z)-2-Methylpropanal oxime

## Related pathways
  Alanine, aspartate and glutamate metabolism; Glycine, serine and threonine metabolism; Cysteine and methionine metabolism; Valine, leucine and isoleucine biosynthesis; Tyrosine metabolism; Phenylalanine metabolism; beta-Alanine metabolism; Selenocompound metabolism; D-Amino acid metabolism; Glutathione metabolism; Nitrogen metabolism
